A KEGG organism pathway
Organism: Shewanella litorisediminis (Prokaryotes > Bacteria > other Gammaproteobacteria > Shewanella)
The steps and any description are KEGG's general ones. This genome's genes are matched to them by orthology.

Reactions:
3-Hydroxy-3-(4-methylpent-3-en-1-yl)glutaryl-CoA => 7-Methyl-3-oxo-6-octenoyl-CoA. 3-Hydroxy-3-(4-methylpent-3-en-1-yl)glutaryl-CoA <=> 7-Methyl-3-oxo-6-octenoyl-CoA + Acetate (R08090, EC 4.1.3.4). Catalysed by hydroxymethylglutaryl-CoA lyase: JQC75_06665.
7-Methyl-3-oxo-6-octenoyl-CoA => 5-Methylhex-4-enoyl-CoA. 7-Methyl-3-oxo-6-octenoyl-CoA + CoA <=> 5-Methylhex-4-enoyl-CoA + Acetyl-CoA (R08091, EC 2.3.1.16). Catalysed by acetyl-CoA acyltransferase: fadA (JQC75_00105), fadI (JQC75_11110).
(2E)-5-Methylhexa-2,4-dienoyl-CoA => 3-Hydroxy-5-methylhex-4-enoyl-CoA. (2E)-5-Methylhexa-2,4-dienoyl-CoA + H2O <=> 3-Hydroxy-5-methylhex-4-enoyl-CoA (R08093, EC 4.2.1.17). Catalysed by 3-hydroxyacyl-CoA dehydrogenase / enoyl-CoA hydratase / 3-hydroxybutyryl-CoA epimerase: fadJ (JQC75_11105); 3-hydroxyacyl-CoA dehydrogenase / enoyl-CoA hydratase / 3-hydroxybutyryl-CoA epimerase / enoyl-CoA isomerase: fadB (JQC75_00110).
3-Hydroxy-5-methylhex-4-enoyl-CoA => 5-Methyl-3-oxo-4-hexenoyl-CoA. 3-Hydroxy-5-methylhex-4-enoyl-CoA + NAD+ <=> 5-Methyl-3-oxo-4-hexenoyl-CoA + NADH + H+ (R08094, EC 1.1.1.35). Catalysed by 3-hydroxyacyl-CoA dehydrogenase / enoyl-CoA hydratase / 3-hydroxybutyryl-CoA epimerase: fadJ; 3-hydroxyacyl-CoA dehydrogenase / enoyl-CoA hydratase / 3-hydroxybutyryl-CoA epimerase / enoyl-CoA isomerase: fadB.
5-Methyl-3-oxo-4-hexenoyl-CoA => 3-Methylcrotonyl-CoA. 5-Methyl-3-oxo-4-hexenoyl-CoA + CoA <=> 3-Methylcrotonyl-CoA + Acetyl-CoA (R08095, EC 2.3.1.16). Catalysed by acetyl-CoA acyltransferase: fadA, fadI.
cis-2-Methyl-5-isopropylhexa-2,5-dienoyl-CoA => 3-Hydroxy-2,6-dimethyl-5-methylene-heptanoyl-CoA. cis-2-Methyl-5-isopropylhexa-2,5-dienoyl-CoA + H2O <=> 3-Hydroxy-2,6-dimethyl-5-methylene-heptanoyl-CoA (R06411, EC 4.2.1.17). Catalysed by 3-hydroxyacyl-CoA dehydrogenase / enoyl-CoA hydratase / 3-hydroxybutyryl-CoA epimerase: fadJ; 3-hydroxyacyl-CoA dehydrogenase / enoyl-CoA hydratase / 3-hydroxybutyryl-CoA epimerase / enoyl-CoA isomerase: fadB.
trans-2-Methyl-5-isopropylhexa-2,5-dienoyl-CoA => 3-Hydroxy-2,6-dimethyl-5-methylene-heptanoyl-CoA. trans-2-Methyl-5-isopropylhexa-2,5-dienoyl-CoA + H2O <=> 3-Hydroxy-2,6-dimethyl-5-methylene-heptanoyl-CoA (R06412, EC 4.2.1.17). Catalysed by 3-hydroxyacyl-CoA dehydrogenase / enoyl-CoA hydratase / 3-hydroxybutyryl-CoA epimerase: fadJ; 3-hydroxyacyl-CoA dehydrogenase / enoyl-CoA hydratase / 3-hydroxybutyryl-CoA epimerase / enoyl-CoA isomerase: fadB.

This pathway is Pinene, camphor and geraniol degradation - Shewanella litorisediminis.
KEGG pathway slit00907
Class: Metabolism > Metabolism of terpenoids and polyketides
